One subsystem of phaeogem Pylaiella littoralis, a genome-scale metabolic model of Pylaiella littoralis: 3 reactions and 29 genes.

reaction | equation | compartment | EC | gene rule | PMID
ADP reductase | ADP + a reduced thioredoxin => dADP + an oxidized thioredoxin + H2O | cytosol | - | (P_littoralis_Contig93_83_1) or (P_littoralis_Contig461_52_2) or (P_littoralis_Contig15_34_1) or (P_littoralis_Contig264_23_1) or (P_littoralis_Contig216_59_2) or (P_littoralis_Contig292_59_1) or (P_littoralis_Contig15_15_1) or (P_littoralis_Contig80_10_2) or (P_littoralis_Contig35_28_2) or (P_littoralis_Contig658_11_1) or (P_littoralis_Contig164_28_3) or (P_littoralis_Contig154_111_1 and P_littoralis_Contig15_34_1) or (P_littoralis_Contig321_30_1) or (P_littoralis_Contig216_59_2 and P_littoralis_Contig154_111_1 and P_littoralis_Contig15_34_1) or (P_littoralis_Contig35_28_2 and P_littoralis_Contig292_59_1) | -
nucleoside diphosphate kinase | ATP + dADP => ADP + dATP | cytosol | - | (P_littoralis_Contig637_23_3) or (P_littoralis_Contig58_143_1) or (P_littoralis_Contig134_56_2) or (P_littoralis_Contig292_59_1) or (P_littoralis_Contig773_12_1) or (P_littoralis_Contig700_7_1) or (P_littoralis_Contig187_42_2) or (P_littoralis_Contig153_28_1) or (P_littoralis_Contig194_61_1) or (P_littoralis_Contig22_224_2) or (P_littoralis_Contig460_24_1) or (P_littoralis_Contig58_142_2) or (P_littoralis_Contig34_36_1) or (P_littoralis_Contig491_68_1) or (P_littoralis_Contig164_28_3) or (P_littoralis_Contig35_28_2) or (P_littoralis_Contig93_83_1) or (P_littoralis_Contig658_11_1) or (P_littoralis_Contig58_142_2 and P_littoralis_Contig58_143_1) or (P_littoralis_Contig200_34_1) or (P_littoralis_Contig194_57_1) or (P_littoralis_Contig166_88_1) or (P_littoralis_Contig321_30_1) or (P_littoralis_Contig35_28_2 and P_littoralis_Contig292_59_1) | -
RXN0-747 | ADP + a reduced NrdH glutaredoxin-like protein => dADP + an oxidized NrdH glutaredoxin-like protein + H2O | cytosol | - | (P_littoralis_Contig154_111_1 and P_littoralis_Contig15_34_1) or (P_littoralis_Contig292_59_1) or (P_littoralis_Contig216_59_2) or (P_littoralis_Contig461_52_2) or (P_littoralis_Contig80_10_2) or (P_littoralis_Contig164_28_3) or (P_littoralis_Contig216_59_2 and P_littoralis_Contig154_111_1 and P_littoralis_Contig15_34_1) or (P_littoralis_Contig35_28_2 and P_littoralis_Contig292_59_1) or (P_littoralis_Contig15_15_1) or (P_littoralis_Contig264_23_1) | -

Subsystem: adenosine deoxyribonucleotides de novo biosynthesis II